Organism: Atopobium deltae. Proteins placed by automatic annotation (unreviewed entries).

Sub-pathway: D-glyceraldehyde 3-phosphate and acetaldehyde from 2-deoxy-alpha-D-ribose 1-phosphate
Step 2 of 2: deoxyribose-phosphate aldolase (EC 4.1.2.4). Genes: deoC (HMPREF3192_00603, A0A133XVP2)
  2-deoxy-D-ribose 5-phosphate = D-glyceraldehyde 3-phosphate + acetaldehyde [RHEA:12821]

Pathway: 2-deoxy-D-ribose 1-phosphate degradation (carbohydrate degradation) in Atopobium deltae.
